Organism: Gluconobacter wancherniae NBRC 103581. Proteins placed by automatic annotation (unreviewed entries).

Sub-pathway: alpha-ribazole from 5,6-dimethylbenzimidazole
Step 1 of 2: nicotinate-nucleotide--dimethylbenzimidazole phosphoribosyltransferase (EC 2.4.2.21). Genes: cobT (GWA01_07340, A0A511AXQ4)
  5,6-dimethylbenzimidazole + nicotinate beta-D-ribonucleotide = alpha-ribazole 5'-phosphate + nicotinate + H(+) [RHEA:11196]

Pathway: alpha-ribazole biosynthesis (nucleoside biosynthesis) in Gluconobacter wancherniae NBRC 103581.
